Sulfate assimilation in Melospiza melodia

Class: Sulfur metabolism. Proteins placed by automatic annotation (unreviewed entries).

Other members. Genes: Papss1 (MELMEL_R06538, A0A7K4PPR7), Papss2 (MELMEL_R05800, A0A7K4Q1U6)
